Lipid metabolism > lipid degradation > glycerol metabolism > NAD-dependent glycerol-3-phosphate dehydrogenase
Zostera marina, MapMan bin assignment (PLAZA 5.0)

Identifier: 5.7.4.3
Parent bin: Lipid metabolism > lipid degradation > glycerol metabolism

Genes assigned to this bin (1):
- Zosma03g15020
